Gut microbiome atlas model msp_1656: Benzoate degradation
Organism: unclassified Lachnospiraceae (metagenomic species pangenome msp_1656)
6 reactions.
The model file names no subsystems; reactions are grouped by the subsystem or pathway that their identifiers have in BiGG, VMH, KEGG or MetaCyc, so a group may be only a fragment of its pathway.

1. 4-hydroxybenzoate,NADH:oxygen oxidoreductase (3-hydroxylating) (rxn00962), EC 1.14.13.2, 1.14.13.33
   NADPH + O2 + H+ + 4-Hydroxybenzoate => H2O + NADP + Protocatechuate  (cytosol)

2. Protocatechuate:oxygen 3,4-oxidoreductase (decyclizing) (rxn01192), EC 1.13.11.3
   O2 + Protocatechuate => 2 H+ + 3-Carboxy-cis,cis-muconate  (cytosol)

3. 2-Carboxy-2,5-dihydro-5-oxofuran-2-acetate lyase (decyclizing) (rxn02369), EC 5.5.1.2
   4-Carboxymuconolactone <=> H+ + 3-Carboxy-cis,cis-muconate  (cytosol)

4. 4-Carboxymuconolactone carboxy-lyase (rxn02483), EC 4.1.1.44
   H+ + 4-Carboxymuconolactone <=> CO2 + 3-oxoadipate-enol-lactone  (cytosol)

5. 4-Carboxymethylbut-3-en-4-olide enol-lactonohydrolase (rxn02144), EC 3.1.1.24
   H2O + 3-oxoadipate-enol-lactone => H+ + 3-Oxoadipate  (cytosol)

6. Succinyl-CoA:3-oxoadipate CoA-transferase (rxn02143), EC 2.8.3.6
   Succinyl-CoA + 3-Oxoadipate <=> Succinate + 3-Oxoadipyl-CoA  (cytosol)